# Terpenoid backbone biosynthesis - Legionella geestiana
KEGG pathway lgt00900
Organism: Legionella geestiana (Prokaryotes > Bacteria > other Gammaproteobacteria > Legionella)
Genes are placed on KEGG's reference pathway by orthology. The organism may not use every step.
Class: Metabolism > Metabolism of terpenoids and polyketides

Terpenoids, also known as isoprenoids, are a large class of natural products consisting of isoprene (C5) units. There are two biosynthetic pathways, the mevalonate pathway and the non-mevalonate pathway or the MEP/DOXP pathway, for the terpenoid building blocks: isopentenyl diphosphate (IPP) and dimethylallyl diphosphate (DMAPP). The action of prenyltransferases then generates higher-order building blocks: geranyl diphosphate (GPP), farsenyl diphosphate (FPP), and geranylgeranyl diphosphate (GGPP), which are the precursors of monoterpenoids (C10), sesquiterpenoids (C15), and diterpenoids (C20), respectively. Condensation of these building blocks gives rise to the precursors of sterols (C30) and carotenoids (C40). The MEP/DOXP pathway is absent in higher animals and fungi, but in green plants the MEP/DOXP and mevalonate pathways co-exist in separate cellular compartments. The MEP/DOXP pathway, operating in the plastids, is responsible for the formation of essential oil monoterpenes and linalyl acetate, some sesquiterpenes, diterpenes, and carotenoids and phytol. The mevalonate pathway, operating in the cytosol, gives rise to triterpenes, sterols, and most sesquiterpenes.

C10-C20 isoprenoid biosynthesis, bacteria (module M00364, complete in this genome)
(1) Dimethylallyl diphosphate + Isopentenyl diphosphate => Geranyl diphosphate. Dimethylallyl diphosphate + Isopentenyl diphosphate <=> Diphosphate + Geranyl diphosphate (R01658, EC 2.5.1.1). Catalysed by farnesyl diphosphate synthase: E4T54_08490; geranylgeranyl diphosphate synthase, type II: E4T54_11410.
(2) Geranyl diphosphate + Isopentenyl diphosphate => trans,trans-Farnesyl diphosphate. Geranyl diphosphate + Isopentenyl diphosphate <=> Diphosphate + trans,trans-Farnesyl diphosphate (R02003, EC 2.5.1.10). Catalysed by farnesyl diphosphate synthase: E4T54_08490; geranylgeranyl diphosphate synthase, type II: E4T54_11410.
(3) trans,trans-Farnesyl diphosphate + Isopentenyl diphosphate => Geranylgeranyl diphosphate. trans,trans-Farnesyl diphosphate + Isopentenyl diphosphate <=> Diphosphate + Geranylgeranyl diphosphate (R02061, EC 2.5.1.29). Catalysed by geranylgeranyl diphosphate synthase, type II: E4T54_11410.

C5 isoprenoid biosynthesis, mevalonate pathway (module M00095, partly present)
(1) Acetyl-CoA <=> Acetoacetyl-CoA. 2 Acetyl-CoA <=> CoA + Acetoacetyl-CoA (R00238, EC 2.3.1.9). Catalysed by acetyl-CoA C-acetyltransferase: E4T54_01435, E4T54_02740.
(2) Acetoacetyl-CoA + Acetyl-CoA => (S)-3-Hydroxy-3-methylglutaryl-CoA. Reaction R01978. No gene is listed for this step.
(3) (S)-3-Hydroxy-3-methylglutaryl-CoA => (R)-Mevalonate. Reaction R02082. No gene is listed for this step.
(4) (R)-Mevalonate => (R)-5-Phosphomevalonate. ATP + (R)-Mevalonate <=> ADP + (R)-5-Phosphomevalonate (R02245, EC 2.7.1.36). Catalysed by mevalonate kinase: E4T54_08155.
(5) (R)-5-Phosphomevalonate => (R)-5-Diphosphomevalonate. Reaction R03245. No gene is listed for this step.
(6) (R)-5-Diphosphomevalonate => Isopentenyl diphosphate. ATP + (R)-5-Diphosphomevalonate <=> ADP + Orthophosphate + Isopentenyl diphosphate + CO2 (R01121, EC 4.1.1.33). Catalysed by diphosphomevalonate decarboxylase: E4T54_08150.
(7) Isopentenyl diphosphate <=> Dimethylallyl diphosphate (R01123, EC 5.3.3.2). Catalysed by isopentenyl-diphosphate Delta-isomerase: E4T54_04820.

Further reactions
* (S)-3-Hydroxy-3-methylglutaryl-CoA <=> (R)-Mevalonate. (R)-Mevalonate + CoA + 2 NAD+ <=> (S)-3-Hydroxy-3-methylglutaryl-CoA + 2 NADH + 2 H+ (R02081, EC 1.1.1.88). Catalysed by hydroxymethylglutaryl-CoA reductase: E4T54_04825.
* trans-Anhydromevalonate 5-phosphate => Isopentenyl phosphate. trans-Anhydromevalonate 5-phosphate <=> Isopentenyl phosphate + CO2 (R12895, EC 4.1.1.126). Catalysed by flavin prenyltransferase: E4T54_06480.
* trans,trans-Farnesyl diphosphate => di-trans,poly-cis-Undecaprenyl diphosphate. trans,trans-Farnesyl diphosphate + 8 Isopentenyl diphosphate <=> di-trans,poly-cis-Undecaprenyl diphosphate + 8 Diphosphate (R06447, EC 2.5.1.31). Catalysed by undecaprenyl diphosphate synthase: uppS (E4T54_08515).
* trans,trans-Farnesyl diphosphate => all-trans-Octaprenyl diphosphate. trans,trans-Farnesyl diphosphate + 5 Isopentenyl diphosphate <=> all-trans-Octaprenyl diphosphate + 5 Diphosphate (R09248, EC 2.5.1.90). Catalysed by octaprenyl-diphosphate synthase: E4T54_04455.

Modules complete in this genome
* C10-C20 isoprenoid biosynthesis, bacteria (M00364)
